Pathway: Biotin metabolism - Kwoniella dejecticola
KEGG pathway kdj00780
Organism: Kwoniella dejecticola (Eukaryotes > Fungi > Basidiomycetes > Tremellomycetes)
Projected from a reference pathway through KEGG orthologs, so not all of it need apply to this organism.
Class: Metabolism > Metabolism of cofactors and vitamins

Biotin (vitamin H or vitamin B7) is the essential cofactor of biotin-dependent carboxylases, such as pyruvate carboxylase and acetyl-CoA carboxylase. Mammals cannot synthesize biotin, while in bacteria, fungi, and plants it is synthesized from pimelate thioester through different pathways. In E. coli and many organisms, pimelate thioester is derived from malonyl-ACP. The pathway starts with the methylation to malonyl-ACP methyl ester, followed by the fatty acid chain elongation cycle to form pimeloyl-ACP methyl ester, which is then demethylated to form pimeloyl-ACP. Pimeloyl-ACP is converted to biotin through the final four steps in the biotin bicyclic ring assembly, which are conserved among biotin-producing organisms. In B. subtilis, biotin is derived from pimeloyl-ACP formed by oxidative cleavage of long-chain acyl-ACPs. Some bacteria synthesize biotin from pimeloyl-CoA derived from pimelate. Biotin is covalently attached to biotin-dependent carboxylase by biotin protein ligase, also known as holocarboxylase synthase in mammals, to form an active holocarboxylase. After degradation of the biotinylated carboxylase into biocytin, it is further degraded by biotinidase to release free biotin, which is recycled in holocarboxylase synthesis. Biotin is catabolized by beta-oxidation of the valeric acid side chain or oxidation of sulfur in the heterocyclic ring.

## Biotin biosynthesis, pimeloyl-ACP/CoA => biotin (module M00123, complete in this genome)
1) Pimeloyl-[acyl-carrier protein] => 8-Amino-7-oxononanoate. Pimeloyl-[acyl-carrier protein] + L-Alanine <=> 8-Amino-7-oxononanoate + Acyl-carrier protein + CO2 (R10124, EC 2.3.1.47). Catalysed by 8-amino-7-oxononanoate synthase: I303_104426 (28968294).
2) New starting compound: Pimeloyl-CoA => 8-Amino-7-oxononanoate. Pimeloyl-CoA + L-Alanine <=> 8-Amino-7-oxononanoate + CoA + CO2 (R03210, EC 2.3.1.47). Catalysed by 8-amino-7-oxononanoate synthase: I303_104426.
3) 8-Amino-7-oxononanoate => 7,8-Diaminononanoate. S-Adenosyl-L-methionine + 8-Amino-7-oxononanoate <=> S-Adenosyl-4-methylthio-2-oxobutanoate + 7,8-Diaminononanoate (R03231, EC 2.6.1.62). Catalysed by bifunctional dethiobiotin synthetase / spermidine---8-amino-7-oxononanoate transaminase: I303_103964 (28967681).
4) 7,8-Diaminononanoate => Dethiobiotin. ATP + 7,8-Diaminononanoate + CO2 <=> ADP + Orthophosphate + Dethiobiotin (R03182, EC 6.3.3.3). Catalysed by bifunctional dethiobiotin synthetase / spermidine---8-amino-7-oxononanoate transaminase: I303_103964.
5) Dethiobiotin => Biotin. Dethiobiotin + Sulfur donor + 2 S-Adenosyl-L-methionine + 2 e- + 2 H+ <=> Biotin + 2 L-Methionine + 2 5'-Deoxyadenosine (R01078, EC 2.8.1.6). Catalysed by biotin synthase: I303_106840 (28972217).

## Further reactions
8-Amino-7-(carboxyamino)nonanoate => Dethiobiotin. 8-Amino-7-(carboxyamino)nonanoate + ATP <=> Dethiobiotin + ADP + Orthophosphate (R12934, EC 6.3.3.3). Catalysed by bifunctional dethiobiotin synthetase / spermidine---8-amino-7-oxononanoate transaminase: I303_103964.
8-Amino-7-oxononanoate => 7,8-Diaminononanoate. Spermidine + 8-Amino-7-oxononanoate <=> N-(3-Aminopropyl)-4-aminobutanal + 7,8-Diaminononanoate (R13517, EC 2.6.1.127). Catalysed by bifunctional dethiobiotin synthetase / spermidine---8-amino-7-oxononanoate transaminase: I303_103964.
Biotin => Biotinyl-5'-AMP. ATP + Biotin <=> Diphosphate + Biotinyl-5'-AMP (R01074, EC 6.3.4.10, 6.3.4.11, 6.3.4.15, 6.3.4.9). Catalysed by biotin---protein ligase: I303_102887 (28966605).
Biotinyl-5'-AMP => Holo-[carboxylase]. Biotinyl-5'-AMP + Apo-[carboxylase] <=> AMP + Holo-[carboxylase] (R05145, EC 6.3.4.10, 6.3.4.11, 6.3.4.15, 6.3.4.9). Catalysed by biotin---protein ligase: I303_102887.

## Modules complete in this genome
Biotin biosynthesis, pimeloyl-ACP/CoA => biotin (M00123)
